# Protein modification > cysteine disulfide formation > mitochondrion

Organism: Populus trichocarpa
Source: MapMan bin assignment (PLAZA 5.0)

Protein modification > cysteine disulfide formation > mitochondrion > sulfhydryl oxidase (ERV1) (2):
- LOC7469626 (FAD-linked sulfhydryl oxidase ERV1)
- Potri.001G296000

Protein modification > cysteine disulfide formation > mitochondrion > disulfide carrier protein (MIA40) (1):
- LOC7468477 (mitochondrial intermembrane space import and assembly protein 40 homolog)

Identifier: 18.12.3
Parent bin: Protein modification > cysteine disulfide formation
Child terms with annotated genes: Protein modification > cysteine disulfide formation > mitochondrion > sulfhydryl oxidase (ERV1) (2); Protein modification > cysteine disulfide formation > mitochondrion > disulfide carrier protein (MIA40) (1)
